L-isoleucine biosynthesis in Coprobacillus cateniformis

Class: Amino-acid biosynthesis. Proteins placed by automatic annotation (unreviewed entries).

Sub-pathway: L-isoleucine from 2-oxobutanoate
Step 1 of 4: acetolactate synthase (EC 2.2.1.6). Genes: HMPREF9488_02990 (E7GDZ7), HMPREF9488_02996 (E7GE03)
  2 pyruvate + H(+) = (2S)-2-acetolactate + CO2 [RHEA:25249]
Step 2 of 4: ketol-acid reductoisomerase (NADP(+)) (EC 1.1.1.86); ketol-acid reductoisomerase [NAD(P)(+)] (EC 1.1.1.383). Genes: ilvC (HMPREF9488_02995, E7GE02)
  (2R)-2,3-dihydroxy-3-methylbutanoate + NADP(+) = (2S)-2-acetolactate + NADPH + H(+) [RHEA:22068]
  (2R,3R)-2,3-dihydroxy-3-methylpentanoate + NADP(+) = (S)-2-ethyl-2-hydroxy-3-oxobutanoate + NADPH + H(+) [RHEA:13493]
Step 3 of 4: dihydroxy-acid dehydratase (EC 4.2.1.9). Genes: ilvD (HMPREF9488_02991, E7GDZ8)
  (2R,3R)-2,3-dihydroxy-3-methylpentanoate = (S)-3-methyl-2-oxopentanoate + H2O [RHEA:27694]
  (2R)-2,3-dihydroxy-3-methylbutanoate = 3-methyl-2-oxobutanoate + H2O [RHEA:24809]
Step 4 of 4: branched-chain-amino-acid transaminase (EC 2.6.1.42). Genes: HMPREF9488_02804 (E7GDG1)
  L-isoleucine + 2-oxoglutarate = (S)-3-methyl-2-oxopentanoate + L-glutamate [RHEA:24801]
  L-valine + 2-oxoglutarate = 3-methyl-2-oxobutanoate + L-glutamate [RHEA:24813]
  L-leucine + 2-oxoglutarate = 4-methyl-2-oxopentanoate + L-glutamate [RHEA:18321]
